Trehalose biosynthesis in Kribbella pratensis

Class: Glycan biosynthesis. Proteins placed by automatic annotation (unreviewed entries).

Member: trehalose-phosphatase (EC 3.1.3.12). Genes: EV653_4252 (A0A4R8C396)
  alpha,alpha-trehalose 6-phosphate + H2O = alpha,alpha-trehalose + phosphate [RHEA:23420]
Other members. Genes: EV653_4716 (A0A4R8C4B2)
